Organism: Desulfolutivibrio sulfoxidireducens DSM 107105, genome GCF_013376475.1 (Thermodesulfobacteriota); 11 of 11 orthologous groups of one pathway present.

- MurA, UDP-N-acetylglucosamine enolpyruvyl transferase (COG0766; EC 2.5.1.7): GD604_RS07425 (WP_176631405.1, 420 aa)
  phosphoenolpyruvate + UDP-N-acetyl-alpha-D-glucosamine = UDP-N-acetyl-3-O-(1-carboxyvinyl)-alpha-D-glucosamine + phosphate
- MurB, UDP-N-acetylmuramate dehydrogenase (COG0812; 1.3.1.98): GD604_RS14130 (WP_176637898.1, 295 aa)
  UDP-N-acetyl-alpha-D-muramate + NADP(+) = UDP-N-acetyl-3-O-(1-carboxyvinyl)-alpha-D-glucosamine + NADPH + H(+)
- MurC, UDP-N-acetylmuramate-alanine ligase (COG0773; EC 6.3.2.8): GD604_RS14135 (WP_176638332.1, 457 aa)
  UDP-N-acetyl-alpha-D-muramate + L-alanine + ATP = UDP-N-acetyl-alpha-D-muramoyl-L-alanine + ADP + phosphate + H(+)
- MurD, UDP-N-acetylmuramoylalanine-D-glutamate ligase (COG0771; EC 6.3.2.9): GD604_RS14150 (WP_176632065.1, 442 aa)
  UDP-N-acetyl-alpha-D-muramoyl-L-alanine + D-glutamate + ATP = UDP-N-acetyl-alpha-D-muramoyl-L-alanyl-D-glutamate + ADP + phosphate + H(+)
- MurE, UDP-N-acetylmuramyl tripeptide synthase (COG0769; EC 6.3.2.13): GD604_RS14165 (WP_176638333.1, 475 aa)
  UDP-N-acetyl-alpha-D-muramoyl-L-alanyl-D-glutamate + meso-2,6-diaminopimelate + ATP = UDP-N-acetyl-alpha-D-muramoyl-L-alanyl-gamma-D-glutamyl-meso-2,6-diaminopimelate + ADP + phosphate + H(+)
- MurF, UDP-N-acetylmuramyl pentapeptide synthase (COG0770; EC 6.3.2.10): GD604_RS14160 (WP_246288051.1, 468 aa)
  UDP-N-acetyl-alpha-D-muramoyl-L-alanyl-gamma-D-glutamyl-L-lysine + D-alanyl-D-alanine + ATP = UDP-N-acetyl-alpha-D-muramoyl-L-alanyl-gamma-D-glutamyl-L-lysyl-D-alanyl-D-alanine + ADP + phosphate + H(+)
- Rfe, UDP-N-acetylmuramyl pentapeptide phosphotransferase/UDP-N-acetylglucosamine-1-phosphate transferase (COG0472; EC 2.7.8.13): GD604_RS14155 (WP_176632066.1, 358 aa)
  UDP-N-acetyl-alpha-D-muramoyl-L-alanyl-gamma-D-glutamyl-L-lysyl-D-alanyl-D-alanine + di-trans,octa-cis-undecaprenyl phosphate = Mur2Ac(oyl-L-Ala-gamma-D-Glu-L-Lys-D-Ala-D-Ala)-di-trans,octa-cis-undecaprenyl diphosphate + UMP
- MurG, UDP-N-acetylglucosamine:LPS N-acetylglucosamine transferase (COG0707; EC 2.4.1.227): GD604_RS14140 (WP_176637899.1, 376 aa)
  Mur2Ac(oyl-L-Ala-gamma-D-Glu-L-Lys-D-Ala-D-Ala)-di-trans,octa-cis-undecaprenyl diphosphate + UDP-N-acetyl-alpha-D-glucosamine = beta-D-GlcNAc-(1->4)-Mur2Ac(oyl-L-Ala-gamma-D-Glu-L-Lys-D-Ala-D-Ala)-di-trans,octa-cis-undecaprenyl diphosphate + UDP + H(+)
- MurI, Glutamate racemase (COG0796; EC 5.1.1.3): GD604_RS01830 (WP_246288085.1, 272 aa)
  L-glutamate = D-glutamate
- DdlA, D-alanine-D-alanine ligase (COG1181; EC 6.3.2.4): GD604_RS12170 (WP_176631703.1, 305 aa)
  2 D-alanine + ATP = D-alanyl-D-alanine + ADP + phosphate + H(+)
- Alr, Alanine racemase (COG0787; EC 5.1.1.1): GD604_RS08785 (WP_176631153.1, 374 aa)
  L-alanine = D-alanine

Pathway or system: Mureine biosynthesis.
